# Biosynthesis of unsaturated fatty acids - Rodentibacter pneumotropicus
KEGG pathway rpne01040
Organism: Rodentibacter pneumotropicus (Prokaryotes > Bacteria > other Gammaproteobacteria > Rodentibacter)
Genes are placed on KEGG's reference pathway by orthology. The organism may not use every step.
Class: Metabolism > Lipid metabolism

## Reactions
Palmitoyl-CoA => Hexadecanoic acid. Palmitoyl-CoA + H2O <=> CoA + Hexadecanoic acid (R01274, EC 3.1.2.20, 3.1.2.-). Catalysed by acyl-CoA thioesterase II: tesB (NCTC8284_01439); acyl-CoA thioesterase: NCTC8284_01247.
